Aromatic amino acid biosynthesis in Ignavibacterium album JCM 16511

Genome GCF_000258405.1 (Other_Bacteria); 17 of 23 orthologous groups present.

- AroGA, 3-deoxy-D-arabino-heptulosonate 7-phosphate (DAHP) synthase (COG2876; EC 2.5.1.54): IALB_RS06350 (WP_014560156.1, 337 aa), IALB_RS07975 (WP_014560468.1, 668 aa), IALB_RS11885 (WP_014561239.1, 342 aa)
- AroB, 3-dehydroquinate synthetase (COG0337; EC 4.2.3.4): IALB_RS04085 (WP_014559688.1, 362 aa)
- AroQ, 3-dehydroquinate dehydratase (COG0757; EC 4.2.1.10): IALB_RS07850 (WP_014560443.1, 146 aa)
- AroE, Shikimate 5-dehydrogenase (COG0169; EC 1.1.1.25): IALB_RS05340 (WP_244405207.1, 286 aa)
- AroK, Shikimate kinase (COG0703; EC 2.7.1.71): IALB_RS04080 (WP_014559687.1, 183 aa)
- AroA, 5-enolpyruvylshikimate-3-phosphate synthase (COG0128; EC 2.5.1.19): IALB_RS08985 (WP_014560662.1, 425 aa)
- AroC, Chorismate synthase (COG0082; EC 4.2.3.5): IALB_RS08740 (WP_014560614.1, 404 aa)
- PheA, Chorismate mutase (COG1605; EC 5.4.99.5): IALB_RS07160 (WP_041294421.1, 91 aa), IALB_RS07975 (WP_014560468.1, 668 aa)
- PheA2, Prephenate dehydratase (COG0077; EC 4.2.1.51): IALB_RS07975 (WP_014560468.1, 668 aa)
- TyrA, Prephenate dehydrogenase (COG0287; EC 1.3.1.12): IALB_RS07970 (WP_014560467.1, 361 aa)
- TrpE, Anthranilate/para-aminobenzoate synthases component I (COG0147): IALB_RS08625 (WP_014560592.1, 609 aa), IALB_RS11860 (WP_244405180.1, 501 aa)
- PabA, Anthranilate/para-aminobenzoate synthase component II (glutamine amidotransferase) (COG0512): IALB_RS11865 (WP_014561235.1, 189 aa)
- TrpD, Anthranilate phosphoribosyltransferase glycosyltransferase domain (COG0547; EC 2.4.2.18): IALB_RS11870 (WP_014561236.1, 337 aa)
- TrpF, Phosphoribosylanthranilate isomerase (COG0135; EC 5.3.1.24): IALB_RS11880 (WP_014561238.1, 215 aa)
- TrpC, Indole-3-glycerol phosphate synthase (COG0134; EC 4.1.1.48): IALB_RS11875 (WP_014561237.1, 264 aa)
- TrpA, Tryptophan synthase alpha chain (COG0159; EC 4.2.1.20): IALB_RS11895 (WP_014561241.1, 260 aa)
- TrpB, Tryptophan synthase beta chain (COG0133; EC 4.2.1.20): IALB_RS11890 (WP_014561240.1, 397 aa)
Not found in this genome: AroG1 (COG0722), AroG2 (COG3200), AroD (COG0710), AroK2 (COG1685), AroH (COG4401), TrpB2 (COG1350)
